Cell cycle organisation > DNA replication > telomere replication > telomeric dsDNA-binding protein
Medicago truncatula, MapMan bin assignment (PLAZA 5.0)

Identifier: 13.2.5.3
Parent bin: Cell cycle organisation > DNA replication > telomere replication

Genes assigned to this bin (11):
Medtr1g063940, Medtr2g097290, Medtr2g099610, Medtr3g067935, Medtr3g082160, Medtr3g116690, Medtr3g117790, Medtr3g467090, Medtr5g080010, Medtr7g061840, Medtr8g020330
